Pathway: Vitamin B6 metabolism - Amylibacter sp. IMCC11727
KEGG pathway amyl00750
Organism: Amylibacter sp. IMCC11727 (Prokaryotes > Bacteria > Alphaproteobacteria > Amylibacter)
Derived from the reference map by orthology, which does not show that the pathway is active here.
Only part of this genome's gene assignments is listed here.
Class: Metabolism > Metabolism of cofactors and vitamins

Reactions:
  O-Phospho-4-hydroxy-L-threonine => 2-Amino-3-oxo-4-phosphonooxybutyrate. O-Phospho-4-hydroxy-L-threonine + NAD+ <=> 2-Amino-3-oxo-4-phosphonooxybutyrate + NADH + H+ (R05681, EC 1.1.1.262). Catalysed by 4-hydroxythreonine-4-phosphate dehydrogenase: pdxA (QBD29_11660).
  2-Amino-3-oxo-4-phosphonooxybutyrate => 3-Amino-2-oxopropyl phosphate. 2-Amino-3-oxo-4-phosphonooxybutyrate <=> 3-Amino-2-oxopropyl phosphate + CO2 (R07406, EC 1.1.1.262). Catalysed by 4-hydroxythreonine-4-phosphate dehydrogenase: pdxA.
  Pyridoxine phosphate => Pyridoxal phosphate. Pyridoxine phosphate + Oxygen <=> Hydrogen peroxide + Pyridoxal phosphate (R00278, EC 1.4.3.5). Catalysed by pyridoxamine 5'-phosphate oxidase: pdxH (QBD29_05775).
  O-Phospho-4-hydroxy-L-threonine => 4-Hydroxy-L-threonine. O-Phospho-4-hydroxy-L-threonine + H2O <=> 4-Hydroxy-L-threonine + Orthophosphate (R05086, EC 4.2.3.1). Catalysed by threonine synthase: thrC (QBD29_06220).
  Pyridoxine <=> Pyridoxal. Pyridoxine + Oxygen <=> Pyridoxal + Hydrogen peroxide (R01711, EC 1.4.3.5). Catalysed by pyridoxamine 5'-phosphate oxidase: pdxH.
  Pyridoxamine phosphate => Pyridoxal phosphate. Pyridoxamine phosphate + H2O + Oxygen <=> Pyridoxal phosphate + Ammonia + Hydrogen peroxide (R00277, EC 1.4.3.5). Catalysed by pyridoxamine 5'-phosphate oxidase: pdxH.
  Pyridoxamine <=> Pyridoxal. Pyridoxamine + H2O + Oxygen <=> Pyridoxal + Ammonia + Hydrogen peroxide (R01710, EC 1.4.3.5). Catalysed by pyridoxamine 5'-phosphate oxidase: pdxH.
